CCDC88A: predicted functional interactions
Reactome functional interaction network. Organism: Homo sapiens.

- CCDC88A has a predicted functional interaction (classifier score) with AKT1 (0.93), DVL3 (0.92).